Organism: Pseudomonas syringae pv. pisi str. 1704B. Proteins placed by automatic annotation (unreviewed entries).

Sub-pathway: (S)-dihydroorotate from bicarbonate
Step 1 of 3: carbamoyl-phosphate synthase (glutamine-hydrolyzing) (EC 6.3.5.5); glutaminase (EC 3.5.1.2). Genes: PSYPI_04539 (F3G3S1)
  hydrogencarbonate + L-glutamine + 2 ATP + H2O = carbamoyl phosphate + L-glutamate + 2 ADP + phosphate + 2 H(+) [RHEA:18633]
  L-glutamine + H2O = L-glutamate + NH4(+) [RHEA:15889]
Step 1 of 3: carbamoyl-phosphate synthase (glutamine-hydrolyzing) (EC 6.3.5.5); carbamoyl-phosphate synthase (ammonia) (EC 6.3.4.16). Genes: carB (PSYPI_04544, F3G3S2)
  hydrogencarbonate + L-glutamine + 2 ATP + H2O = carbamoyl phosphate + L-glutamate + 2 ADP + phosphate + 2 H(+) [RHEA:18633]
  hydrogencarbonate + NH4(+) + 2 ATP = carbamoyl phosphate + 2 ADP + phosphate + 2 H(+) [RHEA:18029]
Step 2 of 3: aspartate carbamoyltransferase (EC 2.1.3.2). Genes: pyrB (PSYPI_19226, F3GBF4)
  carbamoyl phosphate + L-aspartate = N-carbamoyl-L-aspartate + phosphate + H(+) [RHEA:20013]
Step 3 of 3: dihydroorotase (EC 3.5.2.3). Genes: pyrC (PSYPI_03332, F3G350)
  (S)-dihydroorotate + H2O = N-carbamoyl-L-aspartate + H(+) [RHEA:24296]

Sub-pathway: orotate from (S)-dihydroorotate (quinone route)
Step 1 of 1: dihydroorotate dehydrogenase (quinone) (EC 1.3.5.2). Genes: pyrD (PSYPI_22157, F3GCW9)
  (S)-dihydroorotate + a quinone = orotate + a quinol [RHEA:30187]

Sub-pathway: UMP from orotate
Step 1 of 2: orotate phosphoribosyltransferase (EC 2.4.2.10). Genes: pyrE (PSYPI_17040, F3GAA1)
  orotidine 5'-phosphate + diphosphate = orotate + 5-phospho-alpha-D-ribose 1-diphosphate [RHEA:10380]
Step 2 of 2: orotidine-5'-phosphate decarboxylase (EC 4.1.1.23). Genes: PSYPI_12739 (F3G801)
  orotidine 5'-phosphate + H(+) = UMP + CO2 [RHEA:11596]

Not placed at a step:
Other members. Genes: PSYPI_12744 (F3G802)

Pathway: UMP biosynthesis via de novo pathway (pyrimidine metabolism) in Pseudomonas syringae pv. pisi str. 1704B.
